A KEGG organism pathway
Organism: Deinococcus radiopugnans (Prokaryotes > Bacteria > Deinococcota > Deinococcus)
Derived from the reference map by orthology, which does not show that the pathway is active here.

Reaction sequence 1 (genes listed for only part of it)
(1) Glycine => L-Serine. 5,10-Methylenetetrahydrofolate + Glycine + H2O <=> Tetrahydrofolate + L-Serine (R00945, EC 2.1.2.1). Catalysed by glycine hydroxymethyltransferase: glyA (QR90_09595).
(2) L-Serine => Hydroxypyruvate. L-Serine + Glyoxylate <=> Hydroxypyruvate + Glycine (R00588, EC 2.6.1.45). Catalysed by alanine-glyoxylate transaminase / serine-glyoxylate transaminase / serine-pyruvate transaminase: QR90_07995.
(3) Hydroxypyruvate => D-Glycerate. Reaction R01388. No gene is listed for this step.
(4) D-Glycerate => 2-Phospho-D-glycerate. D-Glycerate + ATP <=> 2-Phospho-D-glycerate + ADP (R08572, EC 2.7.1.165). Catalysed by glycerate 2-kinase: QR90_15585.
(5) 2-Phospho-D-glycerate <=> Phosphoenolpyruvate. 2-Phospho-D-glycerate <=> Phosphoenolpyruvate + H2O (R00658, EC 4.2.1.11). Catalysed by enolase 1/2/3: eno (QR90_00015).
(6) Phosphoenolpyruvate => Oxaloacetate. Orthophosphate + Oxaloacetate <=> H2O + Phosphoenolpyruvate + CO2 (R00345, EC 4.1.1.31). Catalysed by phosphoenolpyruvate carboxylase: QR90_09320.
(7) Oxaloacetate => (S)-Malate. (S)-Malate + NAD+ <=> Oxaloacetate + NADH + H+ (R00342, EC 1.1.1.37). Catalysed by malate dehydrogenase: QR90_14795.
(8) (S)-Malate => L-Malyl-CoA. Reaction R01256. No gene is listed for this step.
(9) L-Malyl-CoA => Glyoxylate. Reaction R00473. No gene is listed for this step.
(10) Glyoxylate => Glycine. Reaction R00588 (QR90_07995), as in step 2 of reaction sequence 1.

Reaction sequence 2 (genes listed for only part of it)
(1) D-Ribulose 5-phosphate + Formaldehyde => D-arabino-Hex-3-ulose 6-phosphate. Reaction R05338. No gene is listed for this step.
(2) D-arabino-Hex-3-ulose 6-phosphate => D-Fructose 6-phosphate. Reaction R05339. No gene is listed for this step.
(3) D-Fructose 6-phosphate => D-Fructose 1,6-bisphosphate. ATP + D-Fructose 6-phosphate <=> ADP + D-Fructose 1,6-bisphosphate (R00756, EC 2.7.1.11). Catalysed by 6-phosphofructokinase 1: QR90_11510.
(4) D-Fructose 1,6-bisphosphate <=> D-Glyceraldehyde 3-phosphate. D-Fructose 1,6-bisphosphate <=> Glycerone phosphate + D-Glyceraldehyde 3-phosphate (R01068, EC 4.1.2.13). Catalysed by fructose-bisphosphate aldolase, class II: kbaY (QR90_13000).

Further reactions
Acetate <=> Acetyl phosphate. ATP + Acetate <=> ADP + Acetyl phosphate (R00315, EC 2.7.2.1). Catalysed by acetate kinase: QR90_16175.
Acetyl phosphate <=> Acetyl-CoA. Acetyl-CoA + Orthophosphate <=> CoA + Acetyl phosphate (R00230, EC 2.3.1.8). Catalysed by phosphate acetyltransferase: QR90_16170.
Acetate <=> Acetyl-CoA. ATP + Acetate + CoA <=> AMP + Diphosphate + Acetyl-CoA (R00235, EC 6.2.1.1). Catalysed by acetyl-CoA synthetase: QR90_00990.
(2R)-O-Phospho-3-sulfolactate => (2R)-3-Sulfolactate. (2R)-O-Phospho-3-sulfolactate + H2O <=> (2R)-3-Sulfolactate + Orthophosphate (R05789, EC 3.1.3.71). Catalysed by 2-phosphosulfolactate phosphatase: QR90_07460.
(2R)-3-Sulfolactate => 3-Sulfopyruvate. (2R)-3-Sulfolactate + NAD+ <=> 3-Sulfopyruvate + NADH + H+ (R07136, EC 1.1.1.37). Catalysed by malate dehydrogenase: QR90_14795.
D-Fructose 1,6-bisphosphate => D-Fructose 6-phosphate. D-Fructose 1,6-bisphosphate + H2O <=> D-Fructose 6-phosphate + Orthophosphate (R00762, EC 3.1.3.11). Catalysed by fructose-1,6-bisphosphatase II: QR90_08975.
3-Phospho-D-glycerate => 3-Phosphonooxypyruvate. 3-Phospho-D-glycerate + NAD+ <=> 3-Phosphonooxypyruvate + NADH + H+ (R01513, EC 1.1.1.95). Catalysed by D-3-phosphoglycerate dehydrogenase / 2-oxoglutarate reductase: QR90_11185.
L-Serine => 5,10-Methylenetetrahydromethanopterin. L-Serine + 5,6,7,8-Tetrahydromethanopterin <=> 5,10-Methylenetetrahydromethanopterin + Glycine + H2O (R09099, EC 2.1.2.1). Catalysed by glycine hydroxymethyltransferase: glyA.
2-Phospho-D-glycerate <=> 3-Phospho-D-glycerate (R01518, EC 5.4.2.11, 5.4.2.12). Catalysed by 2,3-bisphosphoglycerate-dependent phosphoglycerate mutase: QR90_11600, QR90_00555; 2,3-bisphosphoglycerate-independent phosphoglycerate mutase: QR90_14170.
Formate => CO2. Formate + NAD+ <=> H+ + CO2 + NADH (R00519, EC 1.17.1.9). Catalysed by formate dehydrogenase major subunit: QR90_08255.
Pyruvate => Phosphoenolpyruvate. ATP + Pyruvate + H2O <=> AMP + Phosphoenolpyruvate + Orthophosphate (R00199, EC 2.7.9.2). Catalysed by pyruvate, water dikinase: QR90_12535.
(R)-(Homo)2-citrate => cis-(Homo)2-aconitate. (R)-(Homo)2-citrate <=> cis-(Homo)2-aconitate + H2O (R10392, EC 4.2.1.114). Catalysed by methanogen homoaconitase large subunit: QR90_09055; methanogen homoaconitase small subunit: QR90_07810.
cis-(Homo)2-aconitate => (-)-threo-Iso(homo)2-citrate. cis-(Homo)2-aconitate + H2O <=> (-)-threo-Iso(homo)2-citrate (R10393, EC 4.2.1.114). Catalysed by methanogen homoaconitase large subunit: QR90_09055; methanogen homoaconitase small subunit: QR90_07810.
(R)-(Homo)3-citrate => cis-(Homo)3-aconitate. (R)-(Homo)3-citrate <=> cis-(Homo)3-aconitate + H2O (R10395, EC 4.2.1.114). Catalysed by methanogen homoaconitase large subunit: QR90_09055; methanogen homoaconitase small subunit: QR90_07810.
cis-(Homo)3-aconitate => (-)-threo-Iso(homo)3-citrate. cis-(Homo)3-aconitate + H2O <=> (-)-threo-Iso(homo)3-citrate (R10396, EC 4.2.1.114). Catalysed by methanogen homoaconitase large subunit: QR90_09055; methanogen homoaconitase small subunit: QR90_07810.

Compounds on the reference map, across all species
CO2; Pyruvate; Acetyl-CoA; Acetate; Oxaloacetate; Glycine; Glyoxylate; Formate; L-Serine; Formaldehyde; Phosphoenolpyruvate; L-Tyrosine; D-Fructose 6-phosphate; Tetrahydrofolate; Glycerone phosphate; D-Glyceraldehyde 3-phosphate; Methanol; 5,10-Methylenetetrahydrofolate; (S)-Malate; Hydroxypyruvate; Glycerone; 3-Phospho-D-glycerate; D-Ribulose 5-phosphate; Methylamine; Acetyl phosphate; D-Xylulose 5-phosphate; CO; D-Glycerate; 2-Oxoadipate; D-Fructose 1,6-bisphosphate; Tyramine; Dimethylamine; Trimethylamine; Sulfoacetaldehyde; 2-Phospho-D-glycerate; Methanofuran; Coenzyme F420; Formylmethanofuran; O-Phospho-L-serine; S-Formylglutathione; N-Methyl-L-glutamate; Reduced coenzyme F420; Trimethylamine N-oxide; 5,6,7,8-Tetrahydromethanopterin; 5-Formyl-5,6,7,8-tetrahydromethanopterin; Methane; 3-Phosphonooxypyruvate; Coenzyme M; 2-(Methylthio)ethanesulfonate; 5,10-Methenyltetrahydromethanopterin; L-Malyl-CoA; 5,10-Methylenetetrahydromethanopterin; 5-Methyl-5,6,7,8-tetrahydromethanopterin; Coenzyme B; 5-Amino-6-(1-D-ribitylamino)uracil; Coenzyme M 7-mercaptoheptanoylthreonine-phosphate heterodisulfide; 3-Sulfopyruvate; D-arabino-Hex-3-ulose 6-phosphate; (2R)-O-Phospho-3-sulfolactate; (2R)-3-Sulfolactate; S-(Hydroxymethyl)glutathione; (R)-(Homo)2-citrate; 2-Oxopimelate; 2-Oxosuberate; 7-Oxoheptanoic acid; 7-Mercaptoheptanoic acid; 7-Mercaptoheptanoylthreonine; (-)-threo-Iso(homo)2-citrate; (R)-(Homo)3-citrate; (-)-threo-Iso(homo)3-citrate; 5-Methyl-H4SPT; Tetrahydrosarcinapterin; Coenzyme F420-3; Coenzyme F420-1; Coenzyme F420-0; 7,8-Didemethyl-8-hydroxy-5-deazariboflavin; (2S)-Lactyl-2-diphospho-5'-guanosine; (2S)-2-Phospholactate; cis-(Homo)2-aconitate; cis-(Homo)3-aconitate; gamma-Glutamyltyramine; (5-Formylfuran-3-yl)methyl phosphate; [5-(Aminomethyl)furan-3-yl]methyl phosphate; [5-(Aminomethyl)furan-3-yl]methyl diphosphate; (4-{4-[2-(gamma-L-Glutamylamino)ethyl]phenoxymethyl}furan-2-yl)methanamine; 5-Amino-5-(4-hydroxybenzyl)-6-(D-ribitylimino)-5,6-dihydrouracil; Dehydro coenzyme F420-0; Enolpyruvoyl-2-diphospho-5'-guanosine

This pathway is Methane metabolism - Deinococcus radiopugnans.
KEGG pathway dsw00680
Class: Metabolism > Energy metabolism

Methane is metabolized principally by methanotrophs and methanogens in the global carbon cycle. Methanotrophs consume methane as the only source of carbon, while methanogens produce methane as a metabolic byproduct. Methylotrophs, which are microorganisms that can obtain energy for growth by oxidizing one-carbon compounds, such as methanol and methane, are situated between methanotrophs and methanogens. Methanogens can obtain energy for growth by converting a limited number of substrates to methane under anaerobic conditions. Three types of methanogenic pathways are known: CO2 to methane, methanol to methane, and acetate to methane. Methanogens use 2-mercaptoethanesulfonate (CoM; coenzyme M) as the terminal methyl carrier in methanogenesis and have four enzymes for CoM biosynthesis. Coenzyme B-Coenzyme M heterodisulfide reductase (Hdr), requiring for the final reaction steps of methanogenic pathway, is divided into two types: cytoplasmic HdrABC in most methanogens and membrane-bound HdrED in Methanosarcina species. In methanotrophs and methyltrophs methane is oxidized to form formaldehyde, which is at the diverging point for further oxidation to CO2 for energy source and assimilation for biosynthesis. There are three pathways that convert formaldehyde to C2 or C3 compounds: serine pathway, ribulose monophosphate pathway, and xylulose monophosphate pathway. The first two pathways are found in prokaryotes and the third is found in yeast. As a special case of methylotrophs, various amines can be used as carbon sources in trimethylamine metabolism.

Related pathways
Glycolysis / Gluconeogenesis; Pentose phosphate pathway; Glycine, serine and threonine metabolism; Lysine biosynthesis; Glyoxylate and dicarboxylate metabolism; Other carbon fixation pathways; Riboflavin metabolism; Folate biosynthesis; Nitrogen metabolism; Sulfur metabolism
